L-lysine degradation via saccharopine pathway in Aliiroseovarius sediminilitoris

Class: Amino-acid degradation. Proteins placed by automatic annotation (unreviewed entries).

Sub-pathway: glutaryl-CoA from L-lysine
Step 6 of 6: dihydrolipoyllysine-residue succinyltransferase (EC 2.3.1.61). Genes: SAMN05444851_0916 (A0A1I0NLM6)
  N(6)-[(R)-dihydrolipoyl]-L-lysyl-[protein] + succinyl-CoA = N(6)-[(R)-S(8)-succinyldihydrolipoyl]-L-lysyl-[protein] + CoA [RHEA:15213]
